Histidine metabolism in Erwinia rhapontici BIGb0435
Subsystem of AGORA2 Erwinia rhapontici BIGb0435, a genome-scale metabolic model of Erwinia rhapontici BIGb0435, version 2.01. It holds 16 reactions and 18 genes.

reaction | equation | compartment | EC | gene rule | PMID
ATPPRT: ATP phosphoribosyltransferase | ATP + 5-Phospho-alpha-D-ribose 1-diphosphate -> Diphosphate + 1-(5-Phosphoribosyl)-ATP | cytosol | 2.4.2.17 | Erwinia_rhapontici_BIGb0435__.RAST.CDS.714 or Erwinia_rhapontici_BIGb0435__.RAST.CDS.713 | -
PRATPP: phosphoribosyl-ATP pyrophosphatase | H2O + 1-(5-Phosphoribosyl)-ATP -> H+ + Diphosphate + 1-(5-Phosphoribosyl)-AMP | cytosol | 3.6.1.31 | Erwinia_rhapontici_BIGb0435__.RAST.CDS.706 and Erwinia_rhapontici_BIGb0435__.RAST.CDS.706 | -
PRAMPC: phosphoribosyl-AMP cyclohydrolase | H2O + 1-(5-Phosphoribosyl)-AMP -> 1-(5-Phosphoribosyl)-5-[(5-phosphoribosylamino)methylideneamino]imidazole-4-carboxamide | cytosol | 3.5.4.19 | Erwinia_rhapontici_BIGb0435__.RAST.CDS.706 and Erwinia_rhapontici_BIGb0435__.RAST.CDS.706 | -
PRMICI: 1-(5-phosphoribosyl)-5-[(5-phosphoribosylamino)methylideneamino)imidazole-4-carboxamide isomerase | 1-(5-Phosphoribosyl)-5-[(5-phosphoribosylamino)methylideneamino]imidazole-4-carboxamide <-> 5-[(5-phospho-1-deoxyribulos-1-ylamino)methylideneamino]-1-(5-phosphoribosyl)imidazole-4-carboxamide | cytosol | 5.3.1.16 | Erwinia_rhapontici_BIGb0435__.RAST.CDS.708 | -
IG3PS: Imidazole-glycerol-3-phosphate synthase | L-glutamine + 5-[(5-phospho-1-deoxyribulos-1-ylamino)methylideneamino]-1-(5-phosphoribosyl)imidazole-4-carboxamide -> 5-Amino-1-(5-Phospho-D-ribosyl)imidazole-4-carboxamide + D-erythro-1-(Imidazol-4-yl)glycerol 3-phosphate + L-glutamate + H+ | cytosol | 2.4.2.- | Erwinia_rhapontici_BIGb0435__.RAST.CDS.709 and Erwinia_rhapontici_BIGb0435__.RAST.CDS.707 | -
IGPDH: imidazoleglycerol-phosphate dehydratase | D-erythro-1-(Imidazol-4-yl)glycerol 3-phosphate -> H2O + 3-(Imidazol-4-yl)-2-oxopropyl phosphate | cytosol | 4.2.1.19 | Erwinia_rhapontici_BIGb0435__.RAST.CDS.710 | -
HSTPTr: Histidinol-phosphate aminotransferase (EC 2.6.1.9) | 2-Oxoglutarate + L-Histidinol phosphate <-> L-glutamate + 3-(Imidazol-4-yl)-2-oxopropyl phosphate | cytosol | 2.6.1.9 | unknown gene and Erwinia_rhapontici_BIGb0435__.RAST.CDS.711 | -
NFORGLUAH: Nforglu[c] amidohydrolase | H2O + N-Formyl-L-glutamate <-> Formate + L-glutamate | cytosol | 3.5.1.68 | Erwinia_rhapontici_BIGb0435__.RAST.CDS.229 | -
HISTP: histidinol-phosphatase | H2O + L-Histidinol phosphate -> L-Histidinol + phosphate | cytosol | 3.1.3.15 | Erwinia_rhapontici_BIGb0435__.RAST.CDS.710 | -
HISTDOX: L-histidinol:NAD+ oxidoreductase | L-Histidinol + NAD+ <-> H+ + L-Histidinal + NADH | cytosol | - | Erwinia_rhapontici_BIGb0435__.RAST.CDS.712 | -
HISTLOX: L-histidinal:NAD+ oxidoreductase | H2O + L-Histidinal + NAD+ -> 2 H+ + L-histidine + NADH | cytosol | - | Erwinia_rhapontici_BIGb0435__.RAST.CDS.712 | -
HISD: Histidase | L-histidine -> Ammonium + Urocanate | cytosol | 4.3.1.3 | Erwinia_rhapontici_BIGb0435__.RAST.CDS.234 | -
URCN: Urocanase | H2O + Urocanate -> 4-Imidazolone-5-propanoate | cytosol | 4.2.1.49 | Erwinia_rhapontici_BIGb0435__.RAST.CDS.235 | -
IZPN: Imidazolonepropionase | 4-Imidazolone-5-propanoate + H2O -> N-Formimidoyl-L-glutamate + H+ | cytosol | 3.5.2.7 | Erwinia_rhapontici_BIGb0435__.RAST.CDS.230 | -
NFLGLNH: N-Formimino-L-glutamate iminohydrolase | N-Formimidoyl-L-glutamate + H2O + H+ <-> N-Formyl-L-glutamate + Ammonium | cytosol | 3.5.3.8 | Erwinia_rhapontici_BIGb0435__.RAST.CDS.231 | -
IMACTD: Imidazole Acetaldeyde Dehydrogenase | H2O + imidazole-4-acetaldehyde + NAD+ -> 2 H+ + imidazol-4-ylacetate + NADH | cytosol | 1.2.1.3 | Erwinia_rhapontici_BIGb0435__.RAST.CDS.4416 or Erwinia_rhapontici_BIGb0435__.RAST.CDS.4487 or Erwinia_rhapontici_BIGb0435__.RAST.CDS.937 or Erwinia_rhapontici_BIGb0435__.RAST.CDS.2202 | -

Genes: Erwinia_rhapontici_BIGb0435__.RAST.CDS.714, Erwinia_rhapontici_BIGb0435__.RAST.CDS.713, Erwinia_rhapontici_BIGb0435__.RAST.CDS.234, Erwinia_rhapontici_BIGb0435__.RAST.CDS.712, Erwinia_rhapontici_BIGb0435__.RAST.CDS.710, Erwinia_rhapontici_BIGb0435__.RAST.CDS.711, Erwinia_rhapontici_BIGb0435__.RAST.CDS.709, Erwinia_rhapontici_BIGb0435__.RAST.CDS.707, Erwinia_rhapontici_BIGb0435__.RAST.CDS.4416, Erwinia_rhapontici_BIGb0435__.RAST.CDS.4487, Erwinia_rhapontici_BIGb0435__.RAST.CDS.937, Erwinia_rhapontici_BIGb0435__.RAST.CDS.2202, Erwinia_rhapontici_BIGb0435__.RAST.CDS.230, Erwinia_rhapontici_BIGb0435__.RAST.CDS.231, Erwinia_rhapontici_BIGb0435__.RAST.CDS.229, Erwinia_rhapontici_BIGb0435__.RAST.CDS.706, Erwinia_rhapontici_BIGb0435__.RAST.CDS.708, Erwinia_rhapontici_BIGb0435__.RAST.CDS.235